Organism: Proteus myxofaciens ATCC 19692. Proteins placed by automatic annotation (unreviewed entries).

Sub-pathway: phenylpyruvate from prephenate
Step 1 of 1: prephenate dehydratase (EC 4.2.1.51); chorismate mutase (EC 5.4.99.5). Genes: M983_2524 (A0A198FI41)
  prephenate + H(+) = 3-phenylpyruvate + CO2 + H2O [RHEA:21648]
  chorismate = prephenate [RHEA:13897]

Pathway: L-phenylalanine biosynthesis (amino-acid biosynthesis) in Proteus myxofaciens ATCC 19692.
